# Protein translocation > mitochondrion > inner mitochondrion membrane TIM22 insertion system > component Tim22

Organism: Triticum dicoccoides
Source: MapMan bin assignment (PLAZA 5.0)

Genes assigned to this bin (4):
- LOC119285427 (mitochondrial import inner membrane translocase subunit TIM22-4-like)
- LOC119315177 (mitochondrial import inner membrane translocase subunit TIM22-4-like)
- LOC119324110 (mitochondrial import inner membrane translocase subunit TIM22-4-like)
- LOC119296397 (mitochondrial import inner membrane translocase subunit TIM22-4-like)

Identifier: 23.2.4.1
Parent bin: Protein translocation > mitochondrion > inner mitochondrion membrane TIM22 insertion system
